Phenylalanine, tyrosine and tryptophan biosynthesis in Burkholderia oklahomensis C6786
Subsystem of 441162.11 (emmamglass/ProbioticsAndWomensHealth), a genome-scale metabolic model of Burkholderia oklahomensis C6786. It holds 18 reactions and 46 genes.
The model file names no subsystems; reactions are grouped by the subsystem or pathway that their identifiers have in BiGG, VMH, KEGG or MetaCyc, so a group may be only a fragment of its pathway.
Gene identifiers with a prefix, such as alq:C7Y71_000395, appear to be sequence matches in KEGG and can belong to other species.

reaction | equation | compartment | EC | gene rule | PMID
rxn19253_c: L-Arogenate hydro-lyase (decarboxylating) | Pretyrosine + H+ → L-Phenylalanine + H2O + CO2 | cytosol | 4.2.1.51, 4.2.1.91 | alq:C7Y71_000395 or pla:Plav_0286 or exm:U719_06280 or mdx:BTO20_16995 or lmoi:VV02_07970 or avi:Avi_0614 or cace:CACET_c30780 or bok:DM82_3117 or maqu:Maq22A_c16670 or ncb:C0V82_24565 or lej:ETW24_21305 or bgq:X265_19625 or kus:B9G99_07950 or bbay:A4V04_08065 or bok:DM82_2143 or vff:VITFI_CDS2777 | -
rxn38069_c: Dahpsyn-Rxn.N | D-Erythrose4-phosphate + H2O + Phosphoenolpyruvate → DAHP + Phosphate | cytosol | 2.5.1.54, 4.1.2.15 | bok:DM82_1342 or boc:BG90_2222 or bok:DM82_5460 or kim:G3T16_16335 | -
rxn32559_c: 3-Dehydroquinate-Synthase-Rxn.D | DAHP → 5-Dehydroquinate + Phosphate | cytosol | 4.2.3.4 | boc:BG90_1847 | -
rxn30580_c: 3-DEHYDROQUINATE-DEHYDRATASE-RXN | 5-Dehydroquinate ⇌ H2O + 3-Dehydroshikimate | cytosol | 4.2.1.10 | bte:BTH_I1164 or bok:DM82_2646 or buu:WS70_19195 | -
rxn27110_c: Shikimate 5-Dehydrogenase | Shikimate + NADP ⇌ 3-Dehydroshikimate + NADPH + H+ | cytosol | 1.1.1.25, 1.1.1.282 | ptp:RCA23_c30470 or bok:DM82_4416 or boc:BG90_2094 | -
rxn37694_c: L-arogenate:2-oxoglutarate aminotransferase | Oxaloacetate + Pretyrosine ⇌ L-Aspartate + Prephenate | cytosol | 2.6.1.57, 2.6.1.78 | boc:BG90_3921 or boc:BG90_5665 or boc:BG90_6131 | -
rxn33346_c: Prephenate Dehydratase | Prephenate + H+ → Phenylpyruvate + H2O + CO2 | cytosol | 4.2.1.51, 4.2.1.91 | alq:C7Y71_000395 or pla:Plav_0286 or exm:U719_06280 or mdx:BTO20_16995 or lmoi:VV02_07970 or avi:Avi_0614 or cace:CACET_c30780 or bok:DM82_3117 or maqu:Maq22A_c16670 or ncb:C0V82_24565 or lej:ETW24_21305 or bgq:X265_19625 or kus:B9G99_07950 or bbay:A4V04_08065 or bok:DM82_2143 or vff:VITFI_CDS2777 | -
rxn38710_c: ATP:shikimate 3-phosphotransferase | ATP + Shikimate ⇌ 3-phosphoshikimate + ADP + H+ | cytosol | 2.7.1.71 | boc:BG90_1846 | -
rxn33166_c: 3-Phosphoshikimate 1-Carboxyvinyltransferase | Phosphoenolpyruvate + 3-phosphoshikimate → Phosphate + 5-O--1-Carboxyvinyl-3-phosphoshikimate | cytosol | 2.5.1.19 | boc:BG90_908 or bok:DM82_113 or bte:BTH_I1636 | -
rxn32460_c: Chorismate Synthase | 5-O--1-Carboxyvinyl-3-phosphoshikimate → Phosphate + Chorismate | cytosol | 4.2.3.5 | boc:BG90_3621 | -
rxn38043_c: ANS | L-Glutamine + Chorismate → Pyruvate + L-Glutamate + H+ + Anthranilate | cytosol | 4.1.3.27 | bok:DM82_2729 or bxe:Bxe_A0954 or bok:DM82_2728 | -
rxn38274_c: ANPRT | Anthranilate + PRPP → N-5-phosphoribosyl-anthranilate + PPi + H+ | cytosol | 2.4.2.18 | reh:H16_A0356 or boc:BG90_1980 or daa:AKL17_1428 | -
rxn28082_c: Pra Isomerase | N-5-phosphoribosyl-anthranilate ⇌ 1-(2-carboxyphenylamino)-1-deoxyribulose 5-phosphate | cytosol | 5.3.1.24 | boc:BG90_4689 | -
rxn33706_c: 1-(2-Carboxyphenylamino)-1-deoxy-D-ribulose-5-phosphate | 1-(2-carboxyphenylamino)-1-deoxyribulose 5-phosphate + H+ → Indoleglycerol phosphate + H2O + CO2 | cytosol | 4.1.1.48 | bok:DM82_2731 | -
rxn33281_c: (1S,2R)-1-C-(Indol-3-Yl)Glycerol 3-Phosphate D-Glyceraldehyde-3-Phosphate-Lyase | Indoleglycerol phosphate ⇌ indol + Glyceraldehyde3-phosphate | cytosol | 4.1.2.8, 4.2.1.20 | boc:BG90_4692 or bok:DM82_5948 | -
rxn30979_c: L-Serine hydro-lyase (adding indoleglycerol-phosphate) | L-Serine + indol → H2O + L-Tryptophan | cytosol | 4.2.1.122, 4.2.1.20 | boc:BG90_4692 or bok:DM82_5948 | -
rxn32242_c: Chorismate Pyruvate-Lyase (Amino-Accepting; Anthranilate-Forming) | NH3 + Chorismate → H2O + Pyruvate + H+ + Anthranilate | cytosol | 4.1.3.27 | bok:DM82_2729 or bxe:Bxe_A0954 or bok:DM82_2728 | -
rxn33299_c: Chorismate Mutase | Chorismate → Prephenate | cytosol | 5.4.99.5 | boc:BG90_2516 or bok:DM82_2143 | -

Genes: alq:C7Y71_000395, pla:Plav_0286, exm:U719_06280, mdx:BTO20_16995, lmoi:VV02_07970, avi:Avi_0614, cace:CACET_c30780, bok:DM82_3117, maqu:Maq22A_c16670, ncb:C0V82_24565, lej:ETW24_21305, bgq:X265_19625, kus:B9G99_07950, bbay:A4V04_08065, bok:DM82_2143, vff:VITFI_CDS2777, bok:DM82_2729, bxe:Bxe_A0954, bok:DM82_2728, bok:DM82_1342, boc:BG90_2222, bok:DM82_5460, kim:G3T16_16335, ptp:RCA23_c30470, bok:DM82_4416, boc:BG90_2094, boc:BG90_3921, boc:BG90_5665, boc:BG90_6131, boc:BG90_1846, bok:DM82_2731, boc:BG90_2516, boc:BG90_1847, bte:BTH_I1164, bok:DM82_2646, buu:WS70_19195, boc:BG90_4692, bok:DM82_5948, reh:H16_A0356, boc:BG90_1980, daa:AKL17_1428, boc:BG90_3621, boc:BG90_4689, boc:BG90_908, bok:DM82_113, bte:BTH_I1636